Proteasomal Pup-dependent pathway in Streptomyces tateyamensis

Class: Protein degradation. Proteins placed by automatic annotation (unreviewed entries).

Other members. Genes: prcA (C7C46_19550, A0A2V4MZZ9), pup (C7C46_19535, A0A2V4N0I9), prcB (C7C46_19545, A0A2V4NAV7), pafA (C7C46_19555, A0A2V4P340)
